Gluconeogenesis in Pedobacter paludis

Class: Carbohydrate biosynthesis. Proteins placed by automatic annotation (unreviewed entries).

Member: glucose-6-phosphate isomerase (EC 5.3.1.9). Genes: pgi (DF947_15285, A0A317EYA1)
  alpha-D-glucose 6-phosphate = beta-D-fructose 6-phosphate [RHEA:11816]
Member: triose-phosphate isomerase (EC 5.3.1.1). Genes: tpiA (DF947_19195, A0A317EUI6)
  D-glyceraldehyde 3-phosphate = dihydroxyacetone phosphate [RHEA:18585]
Member: phosphoenolpyruvate carboxykinase (ATP) (EC 4.1.1.49). Genes: pckA (DF947_07430, A0A317F2K8)
  oxaloacetate + ATP = phosphoenolpyruvate + ADP + CO2 [RHEA:18617]
